# Prkca
Organism: Rattus norvegicus (translated from human by orthology)
Modification: phosphorylation
Evidence: text mining, prediction, high-throughput screens or automatic expansion of pathway diagrams; not curated as such by hand; the effect may be indirect

Proteins and sites reported downstream:
1. Aanat: Thr29 [KEA; PMID 17570479]
2. Ablim1: Ser304 [KEA; PMID 17570479]
3. Acaca: Ser23 [KEA; PMID 17570479]; Ser77 [KEA; PMID 17570479]; Ser79 [REACH; PMID 19700529]
4. Arhgdia: Ser101 [NCI-PID; PMID 17197445]; Ser174 [NCI-PID; PMID 17197445]
5. Bad: Ser113 [KEA, REACH; PMID 17570479, 24909179]; Ser137 [REACH; PMID 24909179]
6. Bcr: Thr312 [KEA; PMID 17570479]
7. C0JPT7: Ser2144 [Sparser; PMID 21807941, 24309511, 30348826]
8. Cald1: Ser527 [REACH; PMID 16627824]
9. Camk2g: Thr287 [KEA; PMID 17570479]
10. Clip1: Ser203 [KEA; PMID 17570479]
11. Dapk1: Ser308 [KEA; PMID 17570479]
12. Dlg4: Ser418 [KEA; PMID 17570479]
13. Ebag9: Ser36 [KEA; PMID 17570479]
14. Eif4a3: Ser12 [PhosphoNetworks]
15. Eif4b: Ser406 [PhosphoNetworks]; Ser422 [KEA; PMID 17570479]; Ser442 [PhosphoNetworks]
16. Eif6: Ser87 [PhosphoNetworks]
17. Elavl1: Ser242 [REACH; PMID 20843363]
18. Fos: Ser362 [KEA; PMID 17570479]
19. Foxo1: Ser250 [KEA; PMID 17570479]; Ser319 [KEA; PMID 17570479]
20. Fxyd1: Ser83 [KEA; PMID 17570479]
21. Gpm6a: Ser267 [PhosphoNetworks]
22. Gria1: Ser881 [Sparser; PMID 27669991]
23. Hmga1: Ser44 [REACH; PMID 11406267]
24. Hoxb7: Ser133 [KEA; PMID 17570479]
25. Irs1: Ser302 [KEA; PMID 17570479]; Ser336 [KEA; PMID 17570479]
26. Itgb3: Thr780 [KEA; PMID 17570479]
27. Kcnip2: Thr85 [PhosphoNetworks]
28. Krt8: Ser36 [KEA; PMID 17570479]
29. Lmo7: Ser922 [KEA; PMID 17570479]; Ser1546 [KEA; PMID 17570479]
30. Mapk1: Thr183 [NCI-PID; PMID 11704645, 12598525, 8903320, 9160888]; Tyr185 [NCI-PID; PMID 11704645, 12598525, 8903320, 9160888]
31. Mapk3: Thr203 [NCI-PID; PMID 11704645, 12598525, 8903320, 9160888]; Tyr205 [NCI-PID; PMID 11704645, 12598525, 8903320, 9160888]
32. Mc4r: Thr312 [KEA; PMID 17570479]
33. Mtor: Ser2448 [REACH; PMID 18851840]
34. Mybbp1a: Ser1164 [KEA; PMID 17570479]; Ser1166 [KEA; PMID 17570479]
35. Myh9: Thr638 [PhosphoNetworks]
36. NP+001101811: Ser317 [REACH; PMID 30230261]
37. NP+001178533: Ser21 [KEA; PMID 17570479]
38. Nfatc4: Ser221 [PhosphoNetworks]; Ser289 [PhosphoNetworks]; Ser334 [PhosphoNetworks]
39. Nos3: Ser1176 [REACH, Sparser; PMID 27106139]
40. Phf3: Ser1117 [KEA; PMID 17570479]
41. Prkcb: Thr642 [Reactome]; Ser661 [Reactome]
42. Prkcd: Thr505 [KEA; PMID 17570479]; Ser643 [KEA, Reactome; PMID 17570479]; Ser662 [KEA, Reactome; PMID 17570479]
43. Prkcz: Thr410 [KEA; PMID 17570479]; Thr560 [Reactome]
44. Prkd1: Ser203 [PhosphoNetworks]
45. Raf1: Ser621 [NCI-PID; PMID 12917261, 1386920]
46. Rgs2: Ser46 [KEA; PMID 17570479]
47. Rgs7: Ser229 [PhosphoNetworks]
48. Rpa2: Ser8 [KEA; PMID 17570479]; Ser13 [KEA; PMID 17570479]
49. Rps6: Ser240 [KEA; PMID 17570479]; Ser242 [KEA; PMID 17570479]; Ser244 [KEA; PMID 17570479]; Ser247 [KEA; PMID 17570479]
50. S1pr1: Thr237 [KEA; PMID 17570479]
51. Sema5a: Ser106 [KEA; PMID 17570479]
52. Sgk1: Thr256 [KEA; PMID 17570479]
53. Slc39a8: Thr426 [KEA; PMID 17570479]
54. Slc4a4: Ser1026 [KEA; PMID 17570479]
55. Smad3: Ser423 [KEA; PMID 17570479]
56. Srsf5: Ser250 [KEA; PMID 17570479]
57. Srsf7: Ser183 [KEA; PMID 17570479]
58. Stk11: Ser431 [KEA; PMID 17570479]
59. Stk3: Thr180 [KEA; PMID 17570479]
60. Tsc2: Ser1211 [KEA; PMID 17570479]; Ser1254 [KEA; PMID 17570479]
61. Uba1: Ser13 [KEA; PMID 17570479]
62. Ywhab: Ser59 [KEA; PMID 17570479]; Thr142 [KEA; PMID 17570479]